Pathway: beta-Lactam resistance - Leclercia pneumoniae
KEGG pathway lpnu01501
Organism: Leclercia pneumoniae (Prokaryotes > Bacteria > Enterobacteria > Leclercia)
Projected from a reference pathway through KEGG orthologs, so not all of it need apply to this organism.
Only part of this genome's gene assignments is listed here.
Class: Human Diseases > Drug resistance: antimicrobial

## Interactions and regulation (reference wiring, genes placed by orthology)
- Key: -> activation, -| inhibition, => induced expression, =| repressed expression, --- binding, -+- dissociation, ..> indirect effect, -/- lost interaction, ... state change.
- KQ929_07270 [ompF]/KQ929_13415 [ompF] -> beta-Lactam antibiotics
- beta-Lactam antibiotics -| mrcA; mrdA; ftsI/KQ929_17215 [ftsI]; the complex of KQ929_15760 [acrB] + acrA + tolC/KQ929_09335 [oprM]
- beta-Lactam antibiotics -> ampG; oppA group (oppA, oppB, oppC, oppF, KQ929_09095 [oppA], KQ929_13085 [oppA], KQ929_08690 [oppD]) (indirect effect)
- oppA group -> nagZ (indirect effect)
- ampG -> nagZ (indirect effect)
- ompC/KQ929_06210 [ompC] -> beta-Lactam antibiotics

## Genes
- nagZ (KQ929_12455): beta-N-acetylhexosaminidase [K01207; EC 3.2.1.52]
- acrA (KQ929_15755): multidrug efflux RND transporter periplasmic adaptor subunit AcrA [K03585]
- ftsI (KQ929_08010): peptidoglycan glycosyltransferase FtsI [K03587; EC 3.4.16.4]
- KQ929_17215: peptidoglycan glycosyltransferase FtsI [K03587; EC 3.4.16.4]
- mrcA (KQ929_01175): peptidoglycan glycosyltransferase/peptidoglycan DD-transpeptidase MrcA [K05366; EC 2.4.99.28, 3.4.16.4]
- mrdA (KQ929_14935): peptidoglycan DD-transpeptidase MrdA [K05515; EC 3.4.16.4]
- ampG (KQ929_15960): muropeptide MFS transporter AmpG [K08218]
- KQ929_06210: porin OmpC [K09475]
- ompC (KQ929_09775): porin OmpC [K09475]
- KQ929_07270: porin [K09476]
- KQ929_13415: porin [K09476]
- oppF (KQ929_08695): murein tripeptide/oligopeptide ABC transporter ATP-binding protein OppF [K10823]
- tolC (KQ929_02785): outer membrane channel protein TolC [K12340]
- oppA (KQ929_08675): oligopeptide ABC transporter substrate-binding protein OppA [K15580]
- KQ929_09095: peptide ABC transporter substrate-binding protein [K15580]
- KQ929_13085: oligopeptide ABC transporter substrate-binding protein OppA [K15580]
- oppB (KQ929_08680): oligopeptide ABC transporter permease OppB [K15581]
- oppC (KQ929_08685): oligopeptide ABC transporter permease OppC [K15582]
- KQ929_08690: ABC transporter ATP-binding protein [K15583]
- KQ929_15760: multidrug efflux RND transporter permease subunit [K18138]
- KQ929_09335: efflux transporter outer membrane subunit [K18139]
